Organism: Nocardia ignorata. Proteins placed by automatic annotation (unreviewed entries).

Sub-pathway: (S)-tetrahydrodipicolinate from L-aspartate
Step 1 of 4: aspartate kinase (EC 2.7.2.4). Genes: DFR75_10630 (A0A4R6P4F4), DFR75_109178 (A0A4R6P5I0)
  L-aspartate + ATP = 4-phospho-L-aspartate + ADP [RHEA:23776]
Step 2 of 4: aspartate-semialdehyde dehydrogenase (EC 1.2.1.11). Genes: DFR75_10629 (A0A4R6P3A4)
  L-aspartate 4-semialdehyde + phosphate + NADP(+) = 4-phospho-L-aspartate + NADPH + H(+) [RHEA:24284]
Step 3 of 4: 4-hydroxy-tetrahydrodipicolinate synthase (EC 4.3.3.7). Genes: dapA (DFR75_104280, A0A4R6PHX5), dapA (DFR75_101698, A0A4R6PRY2)
  L-aspartate 4-semialdehyde + pyruvate = (2S,4S)-4-hydroxy-2,3,4,5-tetrahydrodipicolinate + H2O + H(+) [RHEA:34171]
Step 4 of 4: 4-hydroxy-tetrahydrodipicolinate reductase (EC 1.17.1.8). Genes: dapB (DFR75_101706, A0A4R6PTP3)
  (S)-2,3,4,5-tetrahydrodipicolinate + NAD(+) + H2O = (2S,4S)-4-hydroxy-2,3,4,5-tetrahydrodipicolinate + NADH + H(+) [RHEA:35323]
  (S)-2,3,4,5-tetrahydrodipicolinate + NADP(+) + H2O = (2S,4S)-4-hydroxy-2,3,4,5-tetrahydrodipicolinate + NADPH + H(+) [RHEA:35331]

Sub-pathway: LL-2,6-diaminopimelate from (S)-tetrahydrodipicolinate (succinylase route)
Step 1 of 3: 2,3,4,5-tetrahydropyridine-2,6-dicarboxylate N-succinyltransferase (EC 2.3.1.117). Genes: dapD (DFR75_1011457, A0A4R6PVH5)
  (S)-2,3,4,5-tetrahydrodipicolinate + succinyl-CoA + H2O = (S)-2-succinylamino-6-oxoheptanedioate + CoA [RHEA:17325]

Sub-pathway: DL-2,6-diaminopimelate from LL-2,6-diaminopimelate
Step 1 of 1: diaminopimelate epimerase (EC 5.1.1.7). Genes: dapF (DFR75_101656, A0A4R6PTJ7)
  (2S,6S)-2,6-diaminopimelate = meso-2,6-diaminopimelate [RHEA:15393]

Sub-pathway: L-lysine from DL-2,6-diaminopimelate
Step 1 of 1: diaminopimelate decarboxylase (EC 4.1.1.20). Genes: lysA (DFR75_102768, A0A4R6PNZ2)
  meso-2,6-diaminopimelate + H(+) = L-lysine + CO2 [RHEA:15101]

Pathway: L-lysine biosynthesis via DAP pathway (amino-acid biosynthesis) in Nocardia ignorata.
